Riboflavin biosynthesis in Novosphingobium fluoreni

Class: Cofactor biosynthesis. Proteins placed by automatic annotation (unreviewed entries).

Sub-pathway: 2-hydroxy-3-oxobutyl phosphate from D-ribulose 5-phosphate
Step 1 of 1: 3,4-dihydroxy-2-butanone-4-phosphate synthase (EC 4.1.99.12). Genes: ribB (GGR39_002639, A0A7W6C7F6)
  D-ribulose 5-phosphate = (2S)-2-hydroxy-3-oxobutyl phosphate + formate + H(+) [RHEA:18457]

Sub-pathway: 5-amino-6-(D-ribitylamino)uracil from GTP
Step 1 of 4: GTP cyclohydrolase II (EC 3.5.4.25). Genes: ribA (GGR39_001561, A0A7W6C5J5)
  GTP + 4 H2O = 2,5-diamino-6-hydroxy-4-(5-phosphoribosylamino)-pyrimidine + formate + 2 phosphate + 3 H(+) [RHEA:23704]

Sub-pathway: riboflavin from 2-hydroxy-3-oxobutyl phosphate and 5-amino-6-(D-ribitylamino)uracil
Step 1 of 2: 6,7-dimethyl-8-ribityllumazine synthase (EC 2.5.1.78). Genes: ribH (GGR39_002638, A0A7W6C5P3)
  (2S)-2-hydroxy-3-oxobutyl phosphate + 5-amino-6-(D-ribitylamino)uracil = 6,7-dimethyl-8-(1-D-ribityl)lumazine + phosphate + 2 H2O + H(+) [RHEA:26152]

Not placed at a step:
Other members. Genes: GGR39_003228 (A0A7W6C642)
